Sulfate assimilation in Madurella mycetomatis

Class: Sulfur metabolism. Proteins placed by automatic annotation (unreviewed entries).

Member: adenylyl-sulfate kinase (EC 2.7.1.25); sulfate adenylyltransferase (EC 2.7.7.4). Genes: MET3 (MMYC01_200807, A0A175WGJ7)
  adenosine 5'-phosphosulfate + ATP = 3'-phosphoadenylyl sulfate + ADP + H(+) [RHEA:24152]
  sulfate + ATP + H(+) = adenosine 5'-phosphosulfate + diphosphate [RHEA:18133]
